XMP biosynthesis via de novo pathway in Tropicimonas isoalkanivorans

Class: Purine metabolism. Proteins placed by automatic annotation (unreviewed entries).

Sub-pathway: XMP from IMP
Step 1 of 1: IMP dehydrogenase (EC 1.1.1.205). Genes: guaB (SAMN04488094_106173, A0A1I1KE16)
  IMP + NAD(+) + H2O = XMP + NADH + H(+) [RHEA:11708]
